Organism: Brachypodium distachyon
Source: PlantRegMap (part 2 of 2)
Method: promoter scan with the factor's binding motif, no further support

Genes with the motif in their promoter, continued:
Bradi2g03560, Bradi2g03850, Bradi5g17140, Bradi5g02326, Bradi3g60480, Bradi4g06257, Bradi1g53990, Bradi4g44667, Bradi1g67775, Bradi4g20765, Bradi3g18720, Bradi1g24793, Bradi1g31400, Bradi3g21541, Bradi1g33130, Bradi2g10692, Bradi2g62180, Bradi3g58270, Bradi1g55811, Bradi3g50470, Bradi1g76950, Bradi3g56655, Bradi1g24667, Bradi5g24630, Bradi2g17180,
Bradi3g02480, Bradi4g04656, Bradi2g41288, Bradi4g29516, Bradi2g17330, Bradi2g09860, Bradi1g77980, Bradi4g09948, Bradi3g16775, Bradi3g53113, Bradi3g32497, Bradi5g25240, Bradi3g52740, Bradi1g23095, Bradi3g11028, Bradi2g53880, Bradi1g66370, Bradi5g13590, Bradi1g54586, Bradi2g12530, Bradi2g28161, Bradi2g11370, Bradi1g14497, Bradi4g45100, Bradi1g51640,
Bradi2g15805, Bradi2g55850, Bradi3g45410, Bradi1g78063, Bradi3g30420, Bradi4g36895, Bradi3g50190, Bradi2g20630, Bradi2g48410, Bradi2g15855, Bradi4g44151, Bradi4g34877, Bradi1g69136, Bradi3g18740, Bradi4g45390, Bradi1g63570, Bradi2g04050, Bradi2g35703, Bradi5g07261, Bradi1g57190, Bradi3g51340, Bradi3g60156, Bradi1g07590, Bradi3g57480, Bradi2g59920,
Bradi1g30980, Bradi1g50237, Bradi4g01570, Bradi1g30240, Bradi2g04193, Bradi1g68340, Bradi4g32813, Bradi5g10404, Bradi4g38500, Bradi4g23850, Bradi1g66000, Bradi1g23845, Bradi4g08080, Bradi1g47175, Bradi3g10610, Bradi1g44630, Bradi3g10733, Bradi5g23420, Bradi2g08390, Bradi1g68250, Bradi3g08301, Bradi3g00597, Bradi1g59610, Bradi2g41265, Bradi1g30900,
Bradi3g40580, Bradi1g33440, Bradi4g23266, Bradi2g14900, Bradi1g71400, Bradi2g51860, Bradi2g07530, Bradi4g32150, Bradi5g05220, Bradi2g15780, Bradi2g48930, Bradi1g77370, Bradi3g19450, Bradi1g59400, Bradi2g30625, Bradi1g68020, Bradi1g08517, Bradi5g17246, Bradi1g37702, Bradi2g15057, Bradi4g02877, Bradi4g09240, Bradi2g46390, Bradi4g26525, Bradi4g36517,
Bradi3g28992, Bradi4g15215, Bradi3g02032, Bradi1g44262, Bradi1g34519, Bradi1g21990, Bradi2g37795, Bradi1g22556, Bradi5g20980, Bradi4g18491, Bradi1g12560, Bradi1g32060, Bradi1g12431, Bradi1g62561, Bradi3g46030, Bradi3g54817, Bradi4g41480, Bradi1g27290, Bradi2g62690, Bradi4g10932, Bradi1g55452, Bradi2g01238, Bradi5g10662, Bradi1g55185, Bradi3g29650,
Bradi3g14236, Bradi5g10400, Bradi5g26830, Bradi2g10861, Bradi3g20190, Bradi5g15325, Bradi4g37185, Bradi3g17560, Bradi1g03460, Bradi1g03590, Bradi1g25050, Bradi3g28367, Bradi1g11890, Bradi1g45732, Bradi3g22765, Bradi3g46136, Bradi1g32933, Bradi4g17367, Bradi1g52520, Bradi1g46840, Bradi4g05386, Bradi1g60996, Bradi1g74250, Bradi4g40110, Bradi4g27690,
Bradi2g39648, Bradi5g12466, Bradi4g17308, Bradi2g35167, Bradi4g15150, Bradi3g28181, Bradi1g78475, Bradi4g03160, Bradi1g41326, Bradi3g02705, Bradi5g06992, Bradi3g09530, Bradi3g01240, Bradi1g06050, Bradi3g27590, Bradi3g04370, Bradi2g23720, Bradi4g06850, Bradi3g37500, Bradi3g22940, Bradi1g37790, Bradi1g62480, Bradi2g38540, Bradi1g57680, Bradi1g63710,
Bradi2g11670, Bradi2g32920, Bradi3g00640, Bradi1g19490, Bradi5g12557, Bradi1g34300, Bradi4g07595, Bradi3g34097, Bradi2g50800, Bradi3g31541, Bradi2g04727, Bradi4g07630, Bradi4g08167, Bradi1g78446, Bradi4g01920, Bradi4g00335, Bradi3g33728, Bradi4g33121, Bradi5g20456, Bradi1g29366, Bradi1g54710, Bradi4g20210, Bradi1g58767, Bradi1g01680, Bradi1g06867,
Bradi4g25417, Bradi3g57917, Bradi1g13833, Bradi1g11600, Bradi1g71082, Bradi3g35067, Bradi3g60330, Bradi3g11390, Bradi1g49452, Bradi2g24405, Bradi1g36941, Bradi1g17160, Bradi1g31510, Bradi1g42462, Bradi4g12840, Bradi1g24170, Bradi5g05070, Bradi4g07510, Bradi4g11334, Bradi3g42884, Bradi4g42037, Bradi1g04226, Bradi4g22946, Bradi1g74680, Bradi5g03680,
Bradi3g25930, Bradi3g30680, Bradi2g01406, Bradi2g47260, Bradi2g23134, Bradi2g19723, Bradi5g23730, Bradi3g15820, Bradi3g21490, Bradi2g15147, Bradi4g20640, Bradi2g48956, Bradi2g38183, Bradi2g60357, Bradi1g69880, Bradi2g02846, Bradi3g33112, Bradi4g14795, Bradi1g78801, Bradi4g33030, Bradi4g29760, Bradi5g02952, Bradi4g21270, Bradi4g34065, Bradi4g37620,
Bradi5g10635, Bradi5g04020, Bradi3g01640, Bradi2g22594, Bradi2g08540, Bradi2g58332, Bradi1g75536, Bradi3g07570, Bradi2g02842, Bradi4g15018, Bradi2g50960, Bradi1g38680, Bradi3g02000, Bradi1g01946, Bradi2g41856, Bradi1g36800, Bradi1g50450, Bradi3g04701, Bradi1g54830, Bradi3g13435, Bradi1g33710, Bradi3g01723, Bradi4g16755, Bradi2g45143, Bradi4g43690,
Bradi1g33160, Bradi1g07492, Bradi4g10095, Bradi2g14621, Bradi3g34350, Bradi2g36067, Bradi2g02660, Bradi4g44270, Bradi4g11076, Bradi3g14750, Bradi3g14406, Bradi4g13250, Bradi3g03170, Bradi1g58070, Bradi4g39742, Bradi1g54780, Bradi5g01235, Bradi4g08110, Bradi3g16522, Bradi2g14705, Bradi2g31820, Bradi4g14625, Bradi1g56532, Bradi5g23530, Bradi4g36866,
Bradi2g43050, Bradi4g13770, Bradi3g59992, Bradi3g18451, Bradi1g43950, Bradi3g43430, Bradi4g39887, Bradi1g72856, Bradi2g18040, Bradi2g60030, Bradi3g16650, Bradi2g59047, Bradi3g55009, Bradi1g33760, Bradi2g50962, Bradi1g78718, Bradi1g19030, Bradi3g14891, Bradi1g62380, Bradi1g62250, Bradi1g46931, Bradi2g58470, Bradi1g47920, Bradi2g00470, Bradi3g28870,
Bradi5g25671, Bradi5g15510, Bradi1g13350, Bradi1g59190, Bradi1g10689, Bradi2g38010, Bradi1g61800, Bradi5g14320, Bradi5g13830, Bradi5g10763, Bradi3g04090, Bradi4g44445, Bradi1g19054, Bradi3g06940, Bradi2g00860, Bradi1g13670, Bradi1g56807, Bradi4g30780, Bradi5g23932, Bradi4g15375, Bradi4g23730, Bradi1g57846, Bradi2g62410, Bradi2g58622, Bradi4g31212,
Bradi1g70120, Bradi4g08900, Bradi1g02590, Bradi5g00220, Bradi3g04517, Bradi3g19477, Bradi5g24580, Bradi4g16480, Bradi3g11577, Bradi1g45011, Bradi3g48110, Bradi1g66340, Bradi4g11530, Bradi5g18206, Bradi4g07930, Bradi3g37080, Bradi4g43517, Bradi2g02910, Bradi3g19710, Bradi1g56530, Bradi1g09020, Bradi3g16720, Bradi2g01740, Bradi3g28735, Bradi2g13840,
Bradi1g40435, Bradi5g20910, Bradi4g23860, Bradi4g06590, Bradi3g47376, Bradi3g53514, Bradi3g40259, Bradi4g12173, Bradi2g38563, Bradi4g39278, Bradi2g18232, Bradi3g12350, Bradi4g37923, Bradi4g37570, Bradi4g25710, Bradi5g20074, Bradi3g47265, Bradi1g67942, Bradi4g08825, Bradi2g51230, Bradi5g26880, Bradi3g15140, Bradi1g08217, Bradi3g04890, Bradi2g08652,
Bradi4g17287, Bradi2g59570, Bradi1g50530, Bradi4g39430, Bradi3g35305, Bradi3g40400, Bradi5g11908, Bradi4g35190, Bradi1g35420, Bradi1g59035, Bradi1g52040, Bradi4g24586, Bradi2g44128, Bradi3g38296, Bradi4g42680, Bradi1g22490, Bradi3g29333, Bradi1g69500, Bradi2g59110, Bradi5g24775, Bradi1g50407, Bradi2g57900, Bradi1g28447, Bradi3g03926, Bradi1g60653,
Bradi1g29446, Bradi3g51030, Bradi2g52270, Bradi1g28198, Bradi2g28153, Bradi1g44990, Bradi2g30321, Bradi1g47750, Bradi1g49190, Bradi4g26317, Bradi2g26305, Bradi5g01934, Bradi4g26420, Bradi1g11010, Bradi1g64010, Bradi4g06730, Bradi4g38106, Bradi4g36470, Bradi4g20650, Bradi4g22015, Bradi1g24190, Bradi1g03827, Bradi2g16460, Bradi1g62740, Bradi3g10630,
Bradi4g40479, Bradi4g26660, Bradi1g56057, Bradi1g37783, Bradi4g26369, Bradi3g38730, Bradi5g01935, Bradi5g19130, Bradi1g65451, Bradi1g30799, Bradi2g39132, Bradi4g03571, Bradi5g22200, Bradi3g36070, Bradi1g37178, Bradi2g57657, Bradi4g38575, Bradi1g64750, Bradi3g53940, Bradi2g22640, Bradi4g05095, Bradi2g14365, Bradi1g41684, Bradi2g14970, Bradi4g11010,
Bradi4g16815, Bradi3g59870, Bradi4g17234, Bradi4g10101, Bradi4g14511, Bradi1g64240, Bradi1g50208, Bradi2g01112, Bradi4g10450, Bradi4g07172, Bradi2g33307, Bradi2g25010, Bradi3g27537, Bradi4g36962, Bradi3g05270, Bradi1g39510, Bradi4g42692, Bradi1g78766, Bradi1g54700, Bradi2g10130, Bradi1g74962, Bradi4g06240, Bradi4g37097, Bradi4g36910, Bradi3g16490,
Bradi4g25510, Bradi1g11754, Bradi3g20916, Bradi1g70600, Bradi4g33168, Bradi4g30771, Bradi2g00320, Bradi1g35540, Bradi4g30325, Bradi3g16834, Bradi4g45090, Bradi2g60765, Bradi2g61950, Bradi3g25644, Bradi1g65571, Bradi3g54341, Bradi5g11904, Bradi1g71833, Bradi1g47080, Bradi4g26373, Bradi1g27940, Bradi4g37380, Bradi1g48947, Bradi3g14990, Bradi3g40571,
Bradi1g46192, Bradi2g03550, Bradi5g06127, Bradi4g23280, Bradi3g29870, Bradi1g17712, Bradi3g05060, Bradi4g24770, Bradi1g12063, Bradi3g59627, Bradi4g07330, Bradi2g62641, Bradi4g14277, Bradi4g45080, Bradi2g33037, Bradi2g25566, Bradi3g04880, Bradi3g15301, Bradi2g09970, Bradi2g35350, Bradi4g34207, Bradi3g01837, Bradi5g01863, Bradi2g03530, Bradi3g36542,
Bradi2g11440, Bradi1g57370, Bradi2g09550, Bradi1g70480, Bradi2g47491, Bradi5g00690, Bradi1g75460, Bradi5g16083, Bradi1g60692, Bradi4g11121, Bradi5g19471, Bradi5g03242, Bradi3g38870, Bradi4g11630, Bradi1g78717, Bradi3g54896, Bradi4g24690, Bradi4g09202, Bradi5g04777, Bradi5g04730, Bradi2g50040, Bradi3g46657, Bradi1g21914, Bradi3g11320, Bradi2g21160,
Bradi3g18546, Bradi1g52000, Bradi1g04080, Bradi2g60850, Bradi1g13530, Bradi3g38010, Bradi3g28120, Bradi1g30034, Bradi1g28422, Bradi2g10550, Bradi3g39927, Bradi3g15844, Bradi4g13807, Bradi3g41640, Bradi2g46820, Bradi1g73802, Bradi3g19796, Bradi5g18220, Bradi4g06840, Bradi5g26961, Bradi2g47650, Bradi3g20560, Bradi2g10311, Bradi1g53756, Bradi3g13190,
Bradi2g60464, Bradi5g10670, Bradi2g53483, Bradi3g19596, Bradi1g03550, Bradi5g13081, Bradi1g31060, Bradi5g17580, Bradi1g32219, Bradi2g48663, Bradi4g13371, Bradi1g55790, Bradi3g13431, Bradi5g17800, Bradi1g27170, Bradi1g45551, Bradi4g14570, Bradi1g43190, Bradi4g33532, Bradi1g30891, Bradi1g33375, Bradi5g06621, Bradi3g14870, Bradi4g06180, Bradi3g29890,
Bradi1g30140, Bradi4g01070, Bradi4g40100, Bradi1g43480, Bradi4g11747, Bradi2g21120, Bradi4g25970, Bradi3g40041, Bradi3g23306, Bradi1g37810, Bradi2g60521, Bradi1g56180, Bradi3g59860, Bradi3g17770, Bradi4g31813, Bradi1g33280, Bradi1g11500, Bradi1g18050, Bradi4g35700, Bradi5g09718, Bradi1g47585, Bradi5g13670, Bradi2g01200, Bradi1g51710, Bradi1g00368,
Bradi5g13980, Bradi1g68940, Bradi1g02410, Bradi1g66262, Bradi1g44520, Bradi5g04563, Bradi3g22045, Bradi2g19221, Bradi1g15482, Bradi4g30210, Bradi1g59151, Bradi1g48785, Bradi4g44050, Bradi4g43400, Bradi2g05357, Bradi2g11293, Bradi2g01180, Bradi2g23136, Bradi5g16280, Bradi4g02209, Bradi2g37280, Bradi3g02640, Bradi1g08525, Bradi3g44677, Bradi2g50056,
Bradi1g75940, Bradi1g17230, Bradi3g27170, Bradi2g26964, Bradi3g49987, Bradi4g25152, Bradi3g27400, Bradi4g26910, Bradi4g31490, Bradi3g19347, Bradi3g33450, Bradi1g04540, Bradi4g43538, Bradi2g45465, Bradi4g26655, Bradi3g04061, Bradi2g05870, Bradi1g49220, Bradi1g56890, Bradi3g50857, Bradi5g11590, Bradi4g37510, Bradi3g05233, Bradi1g77200, Bradi4g06139,
Bradi5g10050, Bradi3g46070, Bradi2g08666, Bradi1g14425, Bradi5g21510, Bradi4g28133, Bradi2g37517, Bradi2g22923, Bradi2g25255, Bradi1g00567, Bradi3g17930, Bradi4g34140, Bradi3g60446, Bradi3g40131, Bradi5g20076, Bradi1g45886, Bradi1g63250, Bradi4g37921, Bradi1g48935, Bradi1g51070, Bradi3g11007, Bradi3g04580, Bradi3g04860, Bradi1g04980, Bradi3g57496,
Bradi1g52425, Bradi1g77970, Bradi2g18455, Bradi4g05420, Bradi3g06493, Bradi1g44010, Bradi3g06197, Bradi2g02640, Bradi1g59620, Bradi5g17440, Bradi2g13153, Bradi2g02622, Bradi1g04410, Bradi1g24020, Bradi1g48625, Bradi4g14495, Bradi3g40357, Bradi3g56710, Bradi2g38453, Bradi3g00932, Bradi2g02432, Bradi4g40476, Bradi3g37960, Bradi1g02080, Bradi2g19960,
Bradi4g01730, Bradi2g26393, Bradi5g27560, Bradi5g10210, Bradi4g20490, Bradi5g09056, Bradi3g55460, Bradi3g14722, Bradi4g45410, Bradi2g10816, Bradi2g18110, Bradi1g62585, Bradi4g17951, Bradi1g59060, Bradi3g00540, Bradi2g58195, Bradi5g27460, Bradi3g50640, Bradi2g57694, Bradi2g03270, Bradi4g33331, Bradi1g04200, Bradi2g35720, Bradi2g19430, Bradi1g42601,
Bradi1g43090, Bradi3g18640, Bradi4g39516, Bradi2g49080, Bradi4g25730, Bradi1g00480, Bradi3g56045, Bradi1g36972, Bradi1g60902, Bradi4g43620, Bradi1g25647, Bradi4g34070, Bradi3g00374, Bradi3g58630, Bradi1g69260, Bradi1g76630, Bradi3g43280, Bradi1g76362, Bradi4g04775, Bradi1g58780, Bradi4g22630, Bradi3g02398, Bradi1g53640, Bradi1g26640, Bradi4g21690,
Bradi1g51870, Bradi1g65281, Bradi3g34176, Bradi1g32732, Bradi3g59270, Bradi1g75327, Bradi3g35155, Bradi1g70657, Bradi2g51896, Bradi4g10130, Bradi4g23490, Bradi4g27251, Bradi2g45086, Bradi2g19764, Bradi3g49491, Bradi4g13725, Bradi2g12980, Bradi3g13887, Bradi1g53753, Bradi3g39495, Bradi3g44276, Bradi3g48097, Bradi5g04800, Bradi4g11060, Bradi3g30547,
Bradi3g05390, Bradi1g36290, Bradi1g06997, Bradi4g25601, Bradi3g06817, Bradi1g02185, Bradi2g02980, Bradi3g39795, Bradi4g33650, Bradi3g36693, Bradi5g16690, Bradi5g22400, Bradi4g31367, Bradi1g54545, Bradi4g24201, Bradi4g36916, Bradi2g49257, Bradi4g43750, Bradi3g34810, Bradi1g65030, Bradi3g32630, Bradi3g05181, Bradi3g18523, Bradi1g22530, Bradi1g59020,
Bradi1g07080, Bradi1g57990, Bradi2g10575, Bradi1g23970, Bradi1g33017, Bradi4g42496, Bradi2g27208, Bradi3g45620, Bradi4g23540, Bradi4g35390, Bradi2g18325, Bradi1g70653, Bradi4g34637, Bradi1g55980, Bradi4g44200, Bradi2g62710, Bradi3g18580, Bradi1g02380, Bradi4g36077, Bradi2g34020, Bradi2g32240, Bradi1g35755, Bradi4g41973, Bradi5g07771, Bradi3g03250,
Bradi1g44976, Bradi1g12530, Bradi1g65432, Bradi4g14111, Bradi5g13034, Bradi2g59226, Bradi1g74109, Bradi1g61390, Bradi3g18615, Bradi5g15410, Bradi3g59713, Bradi3g34557, Bradi1g01334, Bradi3g03544, Bradi5g16497, Bradi1g47367, Bradi5g08471, Bradi4g37263, Bradi2g00600, Bradi3g34310, Bradi1g66375, Bradi3g09680, Bradi4g04662, Bradi3g50263, Bradi1g34940,
Bradi3g44071, Bradi3g43500, Bradi2g00800, Bradi1g53140, Bradi4g23550, Bradi5g02833, Bradi1g13440, Bradi2g35578, Bradi1g26240, Bradi1g66670, Bradi5g23710, Bradi1g01100, Bradi1g48173, Bradi4g32870, Bradi3g59135, Bradi2g03216, Bradi4g40197, Bradi1g16151, Bradi1g01910, Bradi1g43116, Bradi1g74997, Bradi2g08905, Bradi5g20220, Bradi2g13510, Bradi1g74185,
Bradi2g61740, Bradi3g52180, Bradi2g00783, Bradi2g01207, Bradi1g06884, Bradi1g06130, Bradi1g11530, Bradi1g71495, Bradi2g34102, Bradi4g41890, Bradi3g06630, Bradi2g34866, Bradi4g20561, Bradi2g18650, Bradi1g29727, Bradi2g05042, Bradi4g23684, Bradi1g47767, Bradi3g60352, Bradi1g37947, Bradi5g20677, Bradi1g22840, Bradi5g01310, Bradi1g49253, Bradi5g25890,
Bradi3g59237, Bradi5g13687, Bradi4g18369, Bradi1g58171, Bradi3g27210, Bradi4g17885, Bradi2g00915, Bradi2g32930, Bradi4g09230, Bradi2g00750, Bradi3g30100, Bradi1g10680, Bradi2g40632, Bradi1g57930, Bradi4g36390, Bradi3g36630, Bradi5g26760, Bradi1g48681, Bradi5g24640, Bradi4g29619, Bradi3g28362, Bradi2g47310, Bradi3g34200, Bradi4g43890, Bradi3g22030,
Bradi1g68206, Bradi3g44341, Bradi2g60541, Bradi2g16090, Bradi1g47250, Bradi1g31196, Bradi1g04460, Bradi4g25143, Bradi1g58050, Bradi3g42713, Bradi1g17755, Bradi1g30970, Bradi3g57000, Bradi1g26607, Bradi1g58790, Bradi3g44260, Bradi1g01780, Bradi5g15230, Bradi3g29638, Bradi3g10990, Bradi4g26437, Bradi1g42548, Bradi4g10343, Bradi4g20030, Bradi4g33416,
Bradi3g23320, Bradi1g23800, Bradi5g22205, Bradi2g36950, Bradi3g04280, Bradi1g39231, Bradi4g12001, Bradi4g37180, Bradi4g06520, Bradi5g00840, Bradi1g57310, Bradi2g25872, Bradi4g03080, Bradi1g21390, Bradi1g71860, Bradi2g01301, Bradi1g02247, Bradi2g35707, Bradi2g39120, Bradi1g50980, Bradi1g55357, Bradi3g02397, Bradi5g00590, Bradi1g09814, Bradi1g18531,
Bradi1g58951, Bradi2g00792, Bradi1g10281, Bradi5g03840, Bradi4g33100, Bradi4g23841, Bradi5g12303, Bradi5g02880, Bradi1g04210, Bradi1g76390, Bradi3g38550, Bradi5g27467, Bradi1g09513, Bradi2g27700, Bradi1g78726, Bradi1g07737, Bradi3g22307, Bradi3g47480, Bradi1g35030, Bradi1g49810, Bradi1g48610, Bradi3g47261, Bradi3g00270, Bradi2g51221, Bradi5g02405,
Bradi5g26567, Bradi3g19875, Bradi2g56290, Bradi3g14976, Bradi4g20665, Bradi3g41205, Bradi3g22140, Bradi3g26640, Bradi2g17400, Bradi1g29375, Bradi3g49061, Bradi1g32636, Bradi4g07920, Bradi2g41420, Bradi5g03214, Bradi4g20011, Bradi1g27357, Bradi1g55962, Bradi1g55700, Bradi1g49340, Bradi5g24250, Bradi1g78540, Bradi2g34800, Bradi4g10804, Bradi4g28877,
Bradi5g02903, Bradi4g09827, Bradi1g38420, Bradi1g37967, Bradi3g60570, Bradi2g49090, Bradi1g60647, Bradi4g26546, Bradi2g10903, Bradi1g35255, Bradi3g08850, Bradi1g16680, Bradi2g26120, Bradi2g14375, Bradi1g16602, Bradi1g65433, Bradi2g16500, Bradi3g23310, Bradi3g17000, Bradi3g25528, Bradi4g36085, Bradi1g64453, Bradi1g08333, Bradi5g16870, Bradi1g16880,
Bradi3g42600, Bradi1g12477, Bradi3g29410, Bradi3g30127, Bradi1g26743, Bradi1g53204, Bradi4g07780, Bradi3g15530, Bradi2g08527, Bradi2g10335, Bradi3g48470, Bradi4g23251, Bradi3g42627, Bradi1g06530, Bradi2g36592, Bradi1g49550, Bradi5g19530, Bradi4g41160, Bradi2g01146, Bradi2g38040, Bradi1g28136, Bradi5g19266, Bradi3g18357, Bradi2g12255, Bradi2g37911,
Bradi1g22950, Bradi3g11203, Bradi3g57955, Bradi4g37046, Bradi4g35520, Bradi1g77820, Bradi1g16791, Bradi2g09201, Bradi2g43080, Bradi1g71140, Bradi1g05330, Bradi4g10465, Bradi1g19483, Bradi2g48635, Bradi2g03390, Bradi1g20900, Bradi5g27140, Bradi3g02077, Bradi1g26380, Bradi2g43084, Bradi4g05680, Bradi3g07210, Bradi1g76070, Bradi2g47575, Bradi4g43760,
Bradi1g55354, Bradi3g01370, Bradi3g01577, Bradi3g00066, Bradi3g42020, Bradi3g18061, Bradi3g46040, Bradi4g26640, Bradi2g54450, Bradi3g41140, Bradi3g44143, Bradi1g72517, Bradi1g30640, Bradi4g02554, Bradi4g15450, Bradi2g04930, Bradi4g13523, Bradi1g20580, Bradi1g58694, Bradi1g78168, Bradi3g37171, Bradi4g24270, Bradi2g32410, Bradi2g56260, Bradi4g35530,
Bradi3g02290, Bradi1g31391, Bradi4g23450, Bradi5g02580, Bradi1g33330, Bradi2g24100, Bradi3g33885, Bradi3g55880, Bradi2g60770, Bradi4g28230, Bradi1g33502, Bradi4g33035, Bradi2g15840, Bradi3g05400, Bradi3g19042, Bradi1g74607, Bradi1g77193, Bradi4g29240, Bradi3g48042, Bradi1g11630, Bradi1g01541, Bradi5g12660, Bradi1g13127, Bradi4g30485, Bradi1g06772,
Bradi2g52890, Bradi1g71390, Bradi1g38783, Bradi1g07750, Bradi2g40556, Bradi2g13030, Bradi4g41520, Bradi4g27423, Bradi3g01143, Bradi3g59830, Bradi5g21620, Bradi2g48255, Bradi4g44562, Bradi1g29826, Bradi1g38200, Bradi4g18320, Bradi4g45190, Bradi1g05371, Bradi1g63350, Bradi3g44640, Bradi3g43920, Bradi2g19211, Bradi3g45636, Bradi3g27813, Bradi5g07310,
Bradi1g44075, Bradi3g17390, Bradi2g50330, Bradi2g39533, Bradi3g10710, Bradi1g64320, Bradi3g51540, Bradi5g26972, Bradi1g73770, Bradi4g11157, Bradi5g00297, Bradi4g37575, Bradi5g14540, Bradi3g06256, Bradi2g31830, Bradi3g28312, Bradi3g01540, Bradi4g09976, Bradi3g00980, Bradi2g09850, Bradi1g48697, Bradi3g11042, Bradi1g29443, Bradi2g52850, Bradi4g22700,
Bradi4g30690, Bradi3g03800, Bradi3g02160, Bradi1g00497, Bradi4g39000, Bradi3g57130, Bradi3g20750, Bradi1g76413, Bradi4g29825, Bradi1g02575, Bradi2g54360, Bradi5g24780, Bradi1g24368, Bradi3g15300, Bradi1g08521, Bradi2g48990, Bradi4g02256, Bradi1g31450, Bradi1g21762, Bradi3g07340, Bradi5g15523, Bradi1g31460, Bradi3g00513, Bradi2g37796, Bradi1g61820,
Bradi3g33030, Bradi4g02873, Bradi1g02187, Bradi2g59980, Bradi4g03150, Bradi4g11020, Bradi1g63880, Bradi3g60770, Bradi1g47682, Bradi3g20740, Bradi4g02327, Bradi4g28590, Bradi1g61015, Bradi3g12930, Bradi3g34613, Bradi1g18140, Bradi4g10107, Bradi2g53020, Bradi1g43087, Bradi2g32560, Bradi1g55415, Bradi2g35401, Bradi1g55690, Bradi2g01060, Bradi1g66177,
Bradi1g02050, Bradi3g10798, Bradi1g55216, Bradi4g01280, Bradi2g48431, Bradi1g22990, Bradi3g29293, Bradi2g53060, Bradi4g12881, Bradi1g50560, Bradi2g39091, Bradi4g06611, Bradi4g17960, Bradi4g00720, Bradi3g60440, Bradi5g01811, Bradi5g02890, Bradi3g46838, Bradi1g45170, Bradi4g26710, Bradi4g09156, Bradi4g01601, Bradi3g43560, Bradi2g25646, Bradi3g17200,
Bradi1g68230, Bradi2g20400, Bradi2g48830, Bradi2g46112, Bradi3g00960, Bradi3g28834, Bradi1g72920, Bradi4g09863, Bradi1g53800, Bradi3g10100, Bradi2g04390, Bradi2g00720, Bradi3g06880, Bradi3g42207, Bradi2g28143, Bradi3g05530, Bradi5g18550, Bradi3g44540, Bradi4g02184, Bradi1g34516, Bradi3g44605, Bradi4g01940, Bradi3g13850, Bradi1g09240, Bradi4g38932,
Bradi3g23295, Bradi1g19052, Bradi5g00871, Bradi1g04229, Bradi2g14610, Bradi4g14101, Bradi4g03494, Bradi1g57377, Bradi4g03497, Bradi1g52480, Bradi3g01037, Bradi2g41950, Bradi4g09236, Bradi4g07500, Bradi4g05817, Bradi1g55060, Bradi2g02621, Bradi3g21460, Bradi3g17532, Bradi3g56617, Bradi4g26342, Bradi4g21811, Bradi5g23460, Bradi1g36851, Bradi4g26590,
Bradi3g39627, Bradi1g18430, Bradi1g54741, Bradi2g16495, Bradi1g03191, Bradi4g02665, Bradi2g16591, Bradi4g08210, Bradi4g26520, Bradi1g47417, Bradi4g40327, Bradi3g56410, Bradi2g33580, Bradi3g22044, Bradi5g20876, Bradi4g16140, Bradi4g12177, Bradi3g03550, Bradi1g56743, Bradi1g51320, Bradi1g13560, Bradi3g59620, Bradi3g52510, Bradi1g49784, Bradi3g50047,
Bradi4g34350, Bradi5g26776, Bradi5g18571, Bradi3g57252, Bradi2g40625, Bradi4g28020, Bradi1g35805, Bradi5g07740, Bradi1g61230, Bradi5g05210, Bradi1g28723, Bradi3g04554, Bradi1g08236, Bradi4g02836, Bradi2g11900, Bradi1g78720, Bradi5g15445, Bradi1g32390, Bradi3g12820, Bradi2g17054, Bradi1g57725, Bradi3g12696, Bradi4g01580, Bradi1g66890, Bradi1g16980,
Bradi2g51195, Bradi4g40460, Bradi1g05290, Bradi5g24790, Bradi4g20986, Bradi3g14570, Bradi4g21283, Bradi1g36855, Bradi2g42646, Bradi4g16682, Bradi5g02190, Bradi1g59250, Bradi3g28520, Bradi3g31597, Bradi1g06090, Bradi3g21270, Bradi2g22810, Bradi5g15860, Bradi4g15043, Bradi1g73200, Bradi5g09030, Bradi4g44330, Bradi5g04842, Bradi4g25494, Bradi5g16453,
Bradi5g24980, Bradi1g14220, Bradi5g21570, Bradi2g44854, Bradi3g53696, Bradi1g31813, Bradi3g53107, Bradi1g69393, Bradi3g28784, Bradi4g22220, Bradi3g32086, Bradi1g57087, Bradi1g76393, Bradi3g56801, Bradi3g27190, Bradi1g48447, Bradi1g54055, Bradi1g05296, Bradi3g20597, Bradi3g07060, Bradi5g07655, Bradi1g67286, Bradi1g78690, Bradi3g40103, Bradi4g07010,
Bradi3g44167, Bradi1g68927, Bradi1g61240, Bradi4g42433, Bradi5g03171, Bradi2g42050, Bradi1g03820, Bradi2g06280, Bradi5g10290, Bradi4g11880, Bradi1g33019, Bradi3g00721, Bradi3g42730, Bradi2g32981, Bradi4g21180, Bradi2g62165, Bradi1g26857, Bradi4g11367, Bradi1g42561, Bradi3g27950, Bradi2g57967, Bradi4g11347, Bradi4g42500, Bradi4g20563, Bradi4g41900,
Bradi2g05777, Bradi4g20543, Bradi1g28891, Bradi3g32540, Bradi1g42449, Bradi1g34435, Bradi5g01770, Bradi2g18710, Bradi1g50567, Bradi4g17020, Bradi2g16981, Bradi4g16310, Bradi5g00330, Bradi3g54491, Bradi1g32100, Bradi3g23759, Bradi3g38200, Bradi2g30800, Bradi4g37025, Bradi1g29850, Bradi3g49427, Bradi3g17992, Bradi3g47652, Bradi2g35334, Bradi2g21396,
Bradi1g26485, Bradi4g16200, Bradi5g10600, Bradi2g59720, Bradi1g49560, Bradi5g02324, Bradi1g30840, Bradi2g20320, Bradi3g29240, Bradi1g53936, Bradi2g27406, Bradi3g18025, Bradi1g00287, Bradi4g29512, Bradi3g14690, Bradi2g60395, Bradi3g11990, Bradi3g00365, Bradi4g18840, Bradi2g51565, Bradi4g35382, Bradi1g21964, Bradi2g42910, Bradi1g37706, Bradi4g19975,
Bradi2g00430, Bradi4g32927, Bradi3g43760, Bradi2g59370, Bradi1g51220, Bradi1g10090, Bradi3g14520, Bradi3g05115, Bradi2g13540, Bradi3g42260, Bradi1g49230, Bradi4g14010, Bradi3g58323, Bradi4g40001, Bradi3g48060, Bradi1g61695, Bradi1g63750, Bradi2g31733, Bradi4g29281, Bradi2g23560, Bradi1g55830, Bradi4g45220, Bradi2g43350, Bradi3g19861, Bradi1g48440,
Bradi3g60599, Bradi2g04737, Bradi2g36100, Bradi1g29441, Bradi1g39010, Bradi4g31214, Bradi4g09291, Bradi3g21562, Bradi4g02525, Bradi4g32280, Bradi3g32427, Bradi4g31342, Bradi2g22907, Bradi2g20640, Bradi1g52625, Bradi4g43780, Bradi3g59460, Bradi2g61480, Bradi1g39938, Bradi3g45880, Bradi1g27436, Bradi1g06320, Bradi3g45582, Bradi1g45884, Bradi3g02390,
Bradi5g10851, Bradi3g17651, Bradi5g26070, Bradi2g44700, Bradi1g36185, Bradi3g24680, Bradi3g37488, Bradi1g47510, Bradi3g02840, Bradi5g14701, Bradi4g14980, Bradi2g54784, Bradi1g61937, Bradi5g09708, Bradi2g08420, Bradi4g39576, Bradi3g14400, Bradi1g43050, Bradi2g39103, Bradi3g56240, Bradi3g03810, Bradi1g76490, Bradi4g21601, Bradi3g00245, Bradi1g41640,
Bradi1g48705, Bradi5g14341, Bradi1g02290, Bradi1g62264, Bradi2g03760, Bradi4g29216, Bradi1g62970, Bradi1g42410, Bradi5g04577, Bradi5g09126, Bradi4g03000, Bradi1g48820, Bradi3g19100, Bradi3g55830, Bradi4g42445, Bradi3g12242, Bradi1g52330, Bradi4g31630, Bradi3g29700, Bradi1g42860, Bradi3g10510, Bradi3g54375, Bradi5g08853, Bradi2g13035, Bradi3g03210,
Bradi3g31410, Bradi4g12883, Bradi1g56750, Bradi3g14470, Bradi1g08570, Bradi4g30740, Bradi3g41866, Bradi4g24431, Bradi1g21050, Bradi4g32815, Bradi1g68237, Bradi3g56100, Bradi2g20230, Bradi1g32430, Bradi1g77265, Bradi1g10950, Bradi5g27065, Bradi3g09020, Bradi3g15535, Bradi1g70990, Bradi2g62790, Bradi3g21093, Bradi1g74650, Bradi2g20490, Bradi1g18185,
Bradi1g32726, Bradi3g60430, Bradi2g11746, Bradi4g26480, Bradi2g02860, Bradi4g10970, Bradi2g41848, Bradi1g23851, Bradi1g38837, Bradi3g60500, Bradi4g38410, Bradi2g08585, Bradi4g36730, Bradi3g47350, Bradi4g36010, Bradi1g52367, Bradi1g47937, Bradi1g29260, Bradi1g59501, Bradi4g45200, Bradi1g74316, Bradi5g26708, Bradi3g04330, Bradi2g04610, Bradi3g02395,
Bradi1g61730, Bradi4g43250, Bradi4g07190, Bradi4g28706, Bradi1g54790, Bradi1g58550, Bradi4g00530, Bradi5g26480, Bradi3g36174, Bradi5g05180, Bradi2g37580, Bradi4g20731, Bradi1g06300, Bradi4g16010, Bradi2g48920, Bradi1g38928, Bradi1g54502, Bradi1g31430, Bradi1g57149, Bradi1g47190, Bradi1g18750, Bradi1g47220, Bradi1g11390, Bradi3g03878, Bradi1g34600,
Bradi1g11435, Bradi4g01930, Bradi1g05162, Bradi3g27730, Bradi3g42980, Bradi3g13450, Bradi4g43530, Bradi4g02312, Bradi4g23511, Bradi5g05230, Bradi3g08115, Bradi1g62240, Bradi2g24820, Bradi4g03600, Bradi3g54870, Bradi1g43860, Bradi4g24210, Bradi2g09585, Bradi4g02760, Bradi1g69209, Bradi1g14110, Bradi3g18073, Bradi2g16520, Bradi2g50100, Bradi2g36534,
Bradi1g65710, Bradi4g04220, Bradi4g32320, Bradi1g52011, Bradi5g09411, Bradi3g39260, Bradi1g18702, Bradi3g19202, Bradi1g10390, Bradi3g19490, Bradi4g39210, Bradi2g34280, Bradi1g46682, Bradi1g43460, Bradi5g19301, Bradi3g51960, Bradi2g61277, Bradi4g08550, Bradi3g17270, Bradi3g36930, Bradi1g04679, Bradi5g01250, Bradi2g19660, Bradi2g26386, Bradi3g54380,
Bradi2g31520, Bradi4g37790, Bradi1g44420, Bradi2g20480, Bradi4g27440, Bradi4g05976, Bradi3g17750, Bradi2g09995, Bradi5g22745, Bradi1g44740, Bradi4g11137, Bradi4g37026, Bradi1g49790, Bradi5g08721, Bradi3g01360, Bradi4g25860, Bradi1g02137, Bradi2g25972, Bradi2g35384, Bradi1g03660, Bradi2g31107, Bradi3g45990, Bradi3g08680, Bradi2g28120, Bradi1g30337,
Bradi1g43600, Bradi3g44315, Bradi4g08085, Bradi4g38910, Bradi1g20150, Bradi3g14943, Bradi2g32582, Bradi3g46110, Bradi5g14335, Bradi2g41864, Bradi5g00880, Bradi4g32987, Bradi1g02465, Bradi3g14850, Bradi4g16530, Bradi2g05330, Bradi1g54750, Bradi3g03130, Bradi1g02697, Bradi5g27920, Bradi1g15010, Bradi4g09253, Bradi1g36776, Bradi3g08035, Bradi1g18347,
Bradi1g03355, Bradi5g06357, Bradi5g02470, Bradi4g24731, Bradi4g13935, Bradi3g29740, Bradi2g08160, Bradi3g45434, Bradi4g22254, Bradi4g29766, Bradi4g23706, Bradi1g59975, Bradi3g37420, Bradi3g27735, Bradi2g61777, Bradi1g50990, Bradi2g14301, Bradi2g23550, Bradi4g35204, Bradi1g05090, Bradi3g35900, Bradi1g71180, Bradi3g22870, Bradi2g49620, Bradi4g39227,
Bradi2g51490, Bradi2g60080, Bradi3g45940, Bradi3g03824, Bradi2g19240, Bradi1g60490, Bradi5g04681, Bradi3g44920, Bradi4g24310, Bradi1g23410, Bradi4g05856, Bradi2g02850, Bradi5g10230, Bradi1g30667, Bradi4g11833, Bradi4g29140, Bradi2g58016, Bradi2g01409, Bradi2g06381, Bradi2g38890, Bradi4g40920, Bradi2g14520, Bradi5g25680, Bradi1g51990, Bradi4g03260,
Bradi4g17464, Bradi2g24975, Bradi4g44844, Bradi1g35930, Bradi2g40760, Bradi4g12015, Bradi1g45737, Bradi1g30661, Bradi3g28984, Bradi4g20179, Bradi5g20424, Bradi2g13400, Bradi2g46680, Bradi5g10450, Bradi4g13226, Bradi1g68620, Bradi4g32790, Bradi1g25010, Bradi4g11850, Bradi5g18331, Bradi5g18950, Bradi1g68918, Bradi3g20620, Bradi4g42780, Bradi3g41950,
Bradi3g39197, Bradi3g26638, Bradi5g02625, Bradi3g54420, Bradi4g06063, Bradi1g65340, Bradi1g24790, Bradi1g71660, Bradi4g38720, Bradi1g16560, Bradi3g54409, Bradi5g17270, Bradi1g03972, Bradi5g22900, Bradi3g17357, Bradi1g49050, Bradi1g26150, Bradi3g25640, Bradi1g66913, Bradi3g22687, Bradi1g73056, Bradi1g42360, Bradi2g00340, Bradi4g28960, Bradi3g12560,
Bradi2g34413, Bradi5g10690, Bradi1g78420, Bradi1g04830, Bradi1g63660, Bradi5g01340, Bradi4g15300, Bradi1g48982, Bradi1g58251, Bradi2g48860, Bradi2g44065, Bradi3g49305, Bradi2g14082, Bradi2g17360, Bradi1g74000, Bradi5g12870, Bradi4g20565, Bradi1g34375, Bradi3g24662, Bradi1g35980, Bradi2g53070, Bradi5g13370, Bradi3g19712, Bradi3g60930, Bradi1g54592,
Bradi3g29980, Bradi1g56595, Bradi4g43360, Bradi4g01065, Bradi3g34612, Bradi1g76920, Bradi2g55860, Bradi5g26890, Bradi2g05177, Bradi1g28507, Bradi4g22527, Bradi3g30283, Bradi4g10332, Bradi5g08877, Bradi2g21186, Bradi3g45337, Bradi5g24152, Bradi1g73060, Bradi3g48875, Bradi3g45000, Bradi4g17233, Bradi2g06740, Bradi5g13717, Bradi2g56037

Regulon: Bradi2g29960 targets
